Vesicle trafficking > endocytic trafficking > Retromer-mediated protein recycling > Retromer complex
Carpinus fangiana, MapMan bin assignment (PLAZA 5.0)

Identifier: 22.4.2.1
Parent bin: Vesicle trafficking > endocytic trafficking > Retromer-mediated protein recycling
Child terms with annotated genes: Vesicle trafficking > endocytic trafficking > Retromer-mediated protein recycling > Retromer complex > component VPS35 (3); Vesicle trafficking > endocytic trafficking > Retromer-mediated protein recycling > Retromer complex > component VPS29 (1); Vesicle trafficking > endocytic trafficking > Retromer-mediated protein recycling > Retromer complex > component VPS26 (1)

Vesicle trafficking > endocytic trafficking > Retromer-mediated protein recycling > Retromer complex > component VPS35 (3):
- Cfa007003
- Cfa026138
- Cfa013979

Vesicle trafficking > endocytic trafficking > Retromer-mediated protein recycling > Retromer complex > component VPS29 (1):
Cfa018968

Vesicle trafficking > endocytic trafficking > Retromer-mediated protein recycling > Retromer complex > component VPS26 (1):
- Cfa026681
